Organism: Haplochromis burtoni. Proteins placed by automatic annotation (unreviewed entries).

Member: heparosan-N-sulfate-glucuronate 5-epimerase (EC 5.1.3.17). Genes: ENSHBUG00000015293.1 (A0A3Q2VN70)
  [heparosan-N-sulfate](n) = [heparan-N-sulfate](n) [RHEA:20197]
Member: [heparan sulfate]-glucosamine N-sulfotransferase (EC 2.8.2.8). Genes: ENSHBUG00000002982.1 (A0A3Q2WCE3)
  alpha-D-glucosaminyl-[heparan sulfate](n) + 3'-phosphoadenylyl sulfate = N-sulfo-alpha-D-glucosaminyl-[heparan sulfate](n) + adenosine 3',5'-bisphosphate + 2 H(+) [RHEA:21980]
Other members. Genes: ENSHBUG00000003882.1 (A0A3Q2UXN5), ENSHBUG00000017894.1 (A0A3Q2X0E4)

Pathway: heparin biosynthesis (glycan metabolism) in Haplochromis burtoni.
